# Folate biosynthesis - Desulforapulum autotrophicum
KEGG pathway dat00790
Organism: Desulforapulum autotrophicum (Prokaryotes > Bacteria > Thermodesulfobacteriota > Desulforapulum)
Genes are placed on KEGG's reference pathway by orthology. The organism may not use every step.
Class: Metabolism > Metabolism of cofactors and vitamins

## Tetrahydrofolate biosynthesis, GTP => THF (module M00126, partly present)
Step 1: GTP => Formamidopyrimidine nucleoside triphosphate. GTP + H2O <=> Formamidopyrimidine nucleoside triphosphate (R00428, EC 3.5.4.16). Catalysed by GTP cyclohydrolase IB: HRM2_30340.
Step 2: Formamidopyrimidine nucleoside triphosphate => 2,5-Diaminopyrimidine nucleoside triphosphate. Formamidopyrimidine nucleoside triphosphate + H2O <=> 2,5-Diaminopyrimidine nucleoside triphosphate + Formate (R05046, EC 3.5.4.16). Catalysed by GTP cyclohydrolase IB: HRM2_30340.
Step 3: 2,5-Diaminopyrimidine nucleoside triphosphate <=> 2,5-Diamino-6-(5'-triphosphoryl-3',4'-trihydroxy-2'-oxopentyl)-amino-4-oxopyrimidine (R05048, EC 3.5.4.16). Catalysed by GTP cyclohydrolase IB: HRM2_30340.
Step 4: 2,5-Diamino-6-(5'-triphosphoryl-3',4'-trihydroxy-2'-oxopentyl)-amino-4-oxopyrimidine => 7,8-Dihydroneopterin 3'-triphosphate. 7,8-Dihydroneopterin 3'-triphosphate + H2O <=> 2,5-Diamino-6-(5'-triphosphoryl-3',4'-trihydroxy-2'-oxopentyl)-amino-4-oxopyrimidine (R04639, EC 3.5.4.16). Catalysed by GTP cyclohydrolase IB: HRM2_30340.
Step 5: 7,8-Dihydroneopterin 3'-triphosphate => Dihydroneopterin phosphate. Reaction R04638. No gene is listed for this step.
Step 6: Dihydroneopterin phosphate => 7,8-Dihydroneopterin. Reaction R04621. No gene is listed for this step.
  Alternative to steps 5-6: 7,8-Dihydroneopterin 3'-triphosphate => 7,8-Dihydroneopterin. 7,8-Dihydroneopterin 3'-triphosphate + 3 H2O <=> 7,8-Dihydroneopterin + 3 Orthophosphate (R04620, EC 3.1.3.1). Catalysed by alkaline phosphatase: phoA (HRM2_01880).
Step 7: 7,8-Dihydroneopterin => 6-(Hydroxymethyl)-7,8-dihydropterin. Reaction R03504. No gene is listed for this step.
Step 8: 6-(Hydroxymethyl)-7,8-dihydropterin => 6-Hydroxymethyl-7,8-dihydropterin diphosphate. ATP + 6-(Hydroxymethyl)-7,8-dihydropterin <=> AMP + 6-Hydroxymethyl-7,8-dihydropterin diphosphate (R03503, EC 2.7.6.3). Catalysed by 2-amino-4-hydroxy-6-hydroxymethyldihydropteridine diphosphokinase: folK (HRM2_27520).
Step 9: From the product of step 7: 6-(Hydroxymethyl)-7,8-dihydropterin => Dihydropteroate. 6-(Hydroxymethyl)-7,8-dihydropterin + 4-Aminobenzoate <=> Dihydropteroate + H2O (R03066, EC 2.5.1.15). Catalysed by dihydropteroate synthase: folP (HRM2_05050).
Step 10: From the product of step 8: 6-Hydroxymethyl-7,8-dihydropterin diphosphate => Dihydropteroate. 6-Hydroxymethyl-7,8-dihydropterin diphosphate + 4-Aminobenzoate <=> Diphosphate + Dihydropteroate (R03067, EC 2.5.1.15). Catalysed by dihydropteroate synthase: folP.
Step 11: Dihydropteroate => Dihydrofolate. ATP + Dihydropteroate + L-Glutamate <=> ADP + Orthophosphate + Dihydrofolate (R02237, EC 6.3.2.12, 6.3.2.17). Catalysed by dihydrofolate synthase / folylpolyglutamate synthase: folC (HRM2_17030).
Step 12: Dihydrofolate <=> Tetrahydrofolate. Tetrahydrofolate + NAD+ <=> Dihydrofolate + NADH + H+ (R00936, EC 1.5.1.3). Catalysed by dihydrofolate reductase: folA (HRM2_08780). Alternatively: Tetrahydrofolate + NADP+ <=> Dihydrofolate + NADPH + H+ (R00939, EC 1.5.1.3). Catalysed by dihydrofolate reductase: folA.

## Molybdenum cofactor biosynthesis, GTP => molybdenum cofactor (module M00880, partly present)
Step 1: GTP => (8S)-3',8-Cyclo-7,8-dihydroguanosine 5'-triphosphate. GTP + S-Adenosyl-L-methionine + Reduced acceptor <=> (8S)-3',8-Cyclo-7,8-dihydroguanosine 5'-triphosphate + 5'-Deoxyadenosine + L-Methionine + Acceptor (R09394, EC 4.1.99.22). Catalysed by GTP 3',8-cyclase: moaA1 (HRM2_14270), moaA2 (HRM2_35970).
Step 2: (8S)-3',8-Cyclo-7,8-dihydroguanosine 5'-triphosphate => Precursor Z. (8S)-3',8-Cyclo-7,8-dihydroguanosine 5'-triphosphate + H2O <=> Precursor Z + Diphosphate (R11372, EC 4.6.1.17). Catalysed by cyclic pyranopterin monophosphate synthase: moaC (HRM2_09240).
Step 3: Precursor Z => Molybdopterin. Reaction R09395. No gene is listed for this step.
Step 4: Molybdopterin => Adenylated molybdopterin. ATP + Molybdopterin <=> Diphosphate + Adenylated molybdopterin (R09726, EC 2.7.7.75). Catalysed by molybdopterin adenylyltransferase: moaB (HRM2_09200).
Step 5: Adenylated molybdopterin => Molybdoenzyme molybdenum cofactor. Adenylated molybdopterin + Molybdate <=> Molybdoenzyme molybdenum cofactor + AMP + H2O (R09735, EC 2.10.1.1). Catalysed by molybdopterin molybdotransferase: moeA1 (HRM2_02690), moeA2 (HRM2_02700).

## Further reactions
  GTP => 2,5-Diamino-6-(5-phospho-D-ribosylamino)pyrimidin-4(3H)-one. GTP + 4 H2O <=> Formate + 2,5-Diamino-6-(5-phospho-D-ribosylamino)pyrimidin-4(3H)-one + 2 Orthophosphate (R00425, EC 3.5.4.25). Catalysed by 3,4-dihydroxy 2-butanone 4-phosphate synthase / GTP cyclohydrolase II: ribAB (HRM2_31250).
  7,8-Dihydroneopterin 3'-triphosphate => 6-Carboxy-5,6,7,8-tetrahydropterin. 7,8-Dihydroneopterin 3'-triphosphate + H2O <=> 6-Carboxy-5,6,7,8-tetrahydropterin + Acetaldehyde + Triphosphate (R09959, EC 4.1.2.50). Catalysed by 6-pyruvoyltetrahydropterin/6-carboxytetrahydropterin synthase: ptpS (HRM2_11440).
  7,8-Dihydroneopterin 3'-triphosphate => 6-Pyruvoyltetrahydropterin. 7,8-Dihydroneopterin 3'-triphosphate <=> 6-Pyruvoyltetrahydropterin + Triphosphate (R04286, EC 4.2.3.12). Catalysed by 6-pyruvoyltetrahydropterin/6-carboxytetrahydropterin synthase: ptpS.
  4-(beta-D-Ribofuranosyl)aniline 5'-phosphate + 6-Hydroxymethyl-7,8-dihydropterin diphosphate => N-[(7,8-Dihydropterin-6-yl)methyl]-4-(beta-D-ribofuranosyl)aniline 5'-phosphate. 6-Hydroxymethyl-7,8-dihydropterin diphosphate + 4-(beta-D-Ribofuranosyl)aniline 5'-phosphate <=> N-[(7,8-Dihydropterin-6-yl)methyl]-4-(beta-D-ribofuranosyl)aniline 5'-phosphate + Diphosphate (R10339, EC 2.5.1.105). Catalysed by 7,8-dihydropterin-6-yl-methyl-4-(beta-D-ribofuranosyl)aminobenzene 5'-phosphate synthase: HRM2_10570, HRM2_28910, HRM2_43600, HRM2_43690.
  Dihydrofolate <=> Folate. Dihydrofolate + NAD+ <=> Folate + NADH + H+ (R02235, EC 1.5.1.3). Catalysed by dihydrofolate reductase: folA.
  Folate => Tetrahydrofolate. Tetrahydrofolate + 2 NAD+ <=> Folate + 2 NADH + 2 H+ (R00937, EC 1.5.1.3). Catalysed by dihydrofolate reductase: folA.
  Tetrahydrofolate <=> THF-L-glutamate. ATP + Tetrahydrofolate + L-Glutamate <=> ADP + Orthophosphate + THF-L-glutamate (R00942, EC 6.3.2.17). Catalysed by dihydrofolate synthase / folylpolyglutamate synthase: folC.
  Folate => Tetrahydrofolate. Tetrahydrofolate + 2 NADP+ <=> Folate + 2 NADPH + 2 H+ (R00940, EC 1.5.1.3). Catalysed by dihydrofolate reductase: folA.
  Dihydrofolate <=> Folate. Dihydrofolate + NADP+ <=> Folate + NADPH + H+ (R02236, EC 1.5.1.3). Catalysed by dihydrofolate reductase: folA.
  7,8-Dihydrobiopterin => Tetrahydrobiopterin. Tetrahydrobiopterin + NADP+ <=> 7,8-Dihydrobiopterin + NADPH + H+ (R11765, EC 1.5.1.3). Catalysed by dihydrofolate reductase: folA.
  Molybdoenzyme molybdenum cofactor => Guanylyl molybdenum cofactor. Molybdoenzyme molybdenum cofactor + GTP <=> Guanylyl molybdenum cofactor + Diphosphate (R11581, EC 2.7.7.77). Catalysed by molybdenum cofactor guanylyltransferase: mobA (HRM2_09220).
  Chorismate => 4-Amino-4-deoxychorismate. Chorismate + L-Glutamine <=> 4-Amino-4-deoxychorismate + L-Glutamate (R01716, EC 2.6.1.85). Catalysed by para-aminobenzoate synthetase component II: pabA (HRM2_08100); para-aminobenzoate synthetase component I: pabB (HRM2_08090).
  THF-polyglutamate <=> THF-polyglutamate. ATP + THF-polyglutamate(n) + L-Glutamate <=> ADP + Orthophosphate + THF-polyglutamate(n+1) (R04241, EC 6.3.2.17). Catalysed by dihydrofolate synthase / folylpolyglutamate synthase: folC.

## Other genes on the map
  HRM2_07000: putative phosphoglycerate/bisphosphoglycerate mutase (Phosphoglyceromutase) (PGAM)
